MapMan bin: Cellular respiration > oxidative phosphorylation > NADH dehydrogenase complex > non-core modules > alpha subcomplex > component NDUFA5
Species: Vanilla planifolia
Database: MapMan bin assignment (PLAZA 5.0)
Identifier: 2.4.1.4.1.4
Parent bin: Cellular respiration > oxidative phosphorylation > NADH dehydrogenase complex > non-core modules > alpha subcomplex

Genes assigned to this bin (1):
- HPP92_001384
